# Non-homologous end-joining - Streptomyces citrinus
KEGG pathway scit03450
Organism: Streptomyces citrinus (Prokaryotes > Bacteria > Actinomycetota > Streptomyces)
Projected from a reference pathway through KEGG orthologs, so not all of it need apply to this organism.
Only part of this genome's gene assignments is listed here.
Class: Genetic Information Processing > Replication and repair

[Genes]
* ligD (V2W30_26885): bifunctional non-homologous end joining protein LigD [K01971; EC 6.5.1.1]
* ligD (V2W30_33905): bifunctional non-homologous end joining protein LigD [K01971; EC 6.5.1.1]
* V2W30_26890: Ku protein [K10979]
